UDP-alpha-D-glucuronate biosynthesis in Streptomyces chartreusis

Class: Nucleotide-sugar biosynthesis. Proteins placed by automatic annotation (unreviewed entries).

Sub-pathway: UDP-alpha-D-glucuronate from UDP-alpha-D-glucose
Step 1 of 1: UDP-glucose 6-dehydrogenase (EC 1.1.1.22). Genes: HUT05_06405 (A0A7H8T0M7), HUT05_25060 (A0A7H8TA17), HUT05_29075 (A0A7H8TC01), HUT05_37910 (A0A7H8TGJ7)
  UDP-alpha-D-glucose + 2 NAD(+) + H2O = UDP-alpha-D-glucuronate + 2 NADH + 3 H(+) [RHEA:23596]
